Pyridoxine 5'-phosphate biosynthesis in Salinicola corii

Class: Cofactor biosynthesis. Proteins placed by automatic annotation (unreviewed entries).

Sub-pathway: pyridoxine 5'-phosphate from D-erythrose 4-phosphate
Step 2 of 5: 4-phosphoerythronate dehydrogenase (EC 1.1.1.290). Genes: pdxB (F0A16_17690, A0A640WBV6)
  4-phospho-D-erythronate + NAD(+) = (R)-3-hydroxy-2-oxo-4-phosphooxybutanoate + NADH + H(+) [RHEA:18829]
Step 3 of 5: phosphoserine transaminase (EC 2.6.1.52). Genes: serC (F0A16_03810, A0A640WK41)
  4-(phosphooxy)-L-threonine + 2-oxoglutarate = (R)-3-hydroxy-2-oxo-4-phosphooxybutanoate + L-glutamate [RHEA:16573]
  O-phospho-L-serine + 2-oxoglutarate = 3-phosphooxypyruvate + L-glutamate [RHEA:14329]
Step 4 of 5: 4-hydroxythreonine-4-phosphate dehydrogenase (EC 1.1.1.262). Genes: pdxA (F0A16_16790, A0A640WAI9)
  4-(phosphooxy)-L-threonine + NAD(+) = 3-amino-2-oxopropyl phosphate + CO2 + NADH [RHEA:32275]
Step 5 of 5: pyridoxine 5'-phosphate synthase (EC 2.6.99.2). Genes: pdxJ (F0A16_07365, A0A640WFY8)
  3-amino-2-oxopropyl phosphate + 1-deoxy-D-xylulose 5-phosphate = pyridoxine 5'-phosphate + phosphate + 2 H2O + H(+) [RHEA:15265]
